A KEGG organism pathway
Organism: Gorilla gorilla gorilla (western lowland gorilla) (Eukaryotes > Animals > Mammals > Primates)
The steps and any description are KEGG's general ones. This genome's genes are matched to them by orthology.

Reaction sequence 1:
1) L-Glutamate => 4-Aminobutanoate. L-Glutamate <=> 4-Aminobutanoate + CO2 (R00261, EC 4.1.1.15). Catalysed by glutamate decarboxylase: GAD2 (101141671), GAD1 (101148250).
2) 4-Aminobutanoate <=> Succinate semialdehyde. 4-Aminobutanoate + 2-Oxoglutarate <=> Succinate semialdehyde + L-Glutamate (R01648, EC 2.6.1.19). Catalysed by 4-aminobutyrate aminotransferase / (S)-3-amino-2-methylpropionate transaminase: ABAT (101148531).
3) Succinate semialdehyde => Succinate. Succinate semialdehyde + NAD+ + H2O <=> Succinate + NADH + H+ (R00713, EC 1.2.1.24). Catalysed by succinate-semialdehyde dehydrogenase: ALDH5A1 (101149264).

Further reactions:
  L-Glutamate <=> Ammonia + 2-Oxoglutarate. L-Glutamate + NAD+ + H2O <=> 2-Oxoglutarate + Ammonia + NADH + H+ (R00243, EC 1.4.1.3). Catalysed by glutamate dehydrogenase (NAD(P)+): GLUD2 (101125483), GLUD1 (101142432).
  L-Glutamate <=> Ammonia + 2-Oxoglutarate. L-Glutamate + NADP+ + H2O <=> 2-Oxoglutarate + Ammonia + NADPH + H+ (R00248, EC 1.4.1.3). Catalysed by glutamate dehydrogenase (NAD(P)+): GLUD2, GLUD1.
  L-Glutamate => L-Glutamine. ATP + L-Glutamate + Ammonia <=> ADP + Orthophosphate + L-Glutamine (R00253, EC 6.3.1.2). Catalysed by glutamine synthetase: GLUL (101154019).
  L-Glutamine => Ammonia + L-Glutamate. L-Glutamine + H2O <=> L-Glutamate + Ammonia (R00256, EC 3.5.1.2, 6.3.5.5). Catalysed by glutaminase: GLS (101136341), GLS2 (101148975); carbamoyl-phosphate synthase / aspartate carbamoyltransferase / dihydroorotase: CAD (101138023).
  Ammonia => Carbamoyl phosphate. 2 ATP + Ammonia + CO2 + H2O <=> 2 ADP + Orthophosphate + Carbamoyl phosphate (R00149, EC 6.3.4.16). Catalysed by carbamoyl-phosphate synthase (ammonia): CPS1 (101130709).
  L-Glutamine => Carbamoyl phosphate. 2 ATP + L-Glutamine + HCO3- + H2O <=> 2 ADP + Orthophosphate + L-Glutamate + Carbamoyl phosphate (R00575, EC 6.3.5.5). Catalysed by carbamoyl-phosphate synthase / aspartate carbamoyltransferase / dihydroorotase: CAD.
  2-Oxoglutaramate => 2-Oxoglutarate. 2-Oxoglutaramate + H2O <=> 2-Oxoglutarate + Ammonia (R00269, EC 3.5.1.3). Catalysed by omega-amidase: NIT2 (101143556).
  L-Glutamine => D-Glucosamine 6-phosphate. L-Glutamine + D-Fructose 6-phosphate <=> L-Glutamate + D-Glucosamine 6-phosphate (R00768, EC 2.6.1.16). Catalysed by glutamine---fructose-6-phosphate transaminase (isomerizing): GFPT1 (101131992), GFPT2 (101152879).
  L-Glutamine => 5-Phosphoribosylamine. 5-Phosphoribosylamine + Diphosphate + L-Glutamate <=> L-Glutamine + 5-Phospho-alpha-D-ribose 1-diphosphate + H2O (R01072, EC 2.4.2.14). Catalysed by amidophosphoribosyltransferase: PPAT (101132390).
  (S)-1-Pyrroline-5-carboxylate <=> L-Glutamate. (S)-1-Pyrroline-5-carboxylate + NAD+ + 2 H2O <=> L-Glutamate + NADH + H+ (R00707, EC 1.2.1.88). Catalysed by 1-pyrroline-5-carboxylate dehydrogenase: ALDH4A1 (101136541).
  (S)-1-Pyrroline-5-carboxylate <=> L-Glutamate. (S)-1-Pyrroline-5-carboxylate + NADP+ + 2 H2O <=> L-Glutamate + NADPH + H+ (R00708, EC 1.2.1.88). Catalysed by 1-pyrroline-5-carboxylate dehydrogenase: ALDH4A1.
  Citrate => beta-Citryl-L-glutamate. ATP + Citrate + L-Glutamate <=> ADP + Orthophosphate + beta-Citryl-L-glutamate (R10677, EC 6.3.1.17). Catalysed by beta-citrylglutamate/N-acetylaspartylglutamate synthase: RIMKLB (101136567), 129529357.
  L-Alanine <=> Pyruvate. L-Alanine + 2-Oxoglutarate <=> Pyruvate + L-Glutamate (R00258, EC 2.6.1.2). Catalysed by alanine transaminase: GPT2 (101142979), GPT (129524095).
  L-Alanine => Pyruvate. L-Alanine + Glyoxylate <=> Pyruvate + Glycine (R00369, EC 2.6.1.44). Catalysed by alanine-glyoxylate transaminase / (R)-3-amino-2-methylpropionate-pyruvate transaminase: AGXT2 (101147587); alanine-glyoxylate transaminase / serine-glyoxylate transaminase / serine-pyruvate transaminase: AGXT (101152477).
  2-Oxosuccinamate => Oxaloacetate. 2-Oxosuccinamate + H2O <=> Oxaloacetate + Ammonia (R00348, EC 3.5.1.3). Catalysed by omega-amidase: NIT2.
  L-Aspartate <=> Oxaloacetate. L-Aspartate + 2-Oxoglutarate <=> Oxaloacetate + L-Glutamate (R00355, EC 2.6.1.1). Catalysed by aspartate aminotransferase, cytoplasmic: GOT1 (101131156), GOT1L1 (101148329); aspartate aminotransferase, mitochondrial: GOT2 (101150932).
  L-Aspartate => Oxaloacetate. L-Aspartate + H2O + Oxygen <=> Oxaloacetate + Ammonia + Hydrogen peroxide (R00357, EC 1.4.3.2). Catalysed by L-amino-acid oxidase: IL4I1 (101153847).
  D-Aspartate => Oxaloacetate. D-Aspartate + H2O + Oxygen <=> Oxaloacetate + Ammonia + Hydrogen peroxide (R00359, EC 1.4.3.1). Catalysed by D-aspartate oxidase: DDO (101134349).
  L-Asparagine => L-Aspartate. L-Asparagine + H2O <=> L-Aspartate + Ammonia (R00485, EC 3.5.1.1). Catalysed by L-asparaginase / beta-aspartyl-peptidase: ASRGL1 (109024974).
  L-Aspartate => N-Acetyl-L-aspartate. Acetyl-CoA + L-Aspartate <=> CoA + N-Acetyl-L-aspartate (R00487, EC 2.3.1.17). Catalysed by aspartate N-acetyltransferase: ASPNAT (101142106).
  N-Acetyl-L-aspartate => L-Aspartate. N-Acetyl-L-aspartate + H2O <=> Acetate + L-Aspartate (R00488, EC 3.5.1.15). Catalysed by aspartoacylase: ASPA (101146270).
  L-Aspartate <=> L-Asparagine. ATP + L-Aspartate + L-Glutamine + H2O <=> AMP + Diphosphate + L-Asparagine + L-Glutamate (R00578, EC 6.3.5.4). Catalysed by asparagine synthase (glutamine-hydrolysing): ASNS (101126538).
  L-Aspartate => N6-(1,2-Dicarboxyethyl)-AMP. GTP + IMP + L-Aspartate <=> GDP + Orthophosphate + N6-(1,2-Dicarboxyethyl)-AMP (R01135, EC 6.3.4.4). Catalysed by adenylosuccinate synthase: ADSS2 (101147056), ADSS1 (101154285), 134758419.
  N6-(1,2-Dicarboxyethyl)-AMP => Fumarate. N6-(1,2-Dicarboxyethyl)-AMP <=> Fumarate + AMP (R01083, EC 4.3.2.2). Catalysed by adenylosuccinate lyase: ADSL (101147732).
  L-Aspartate => N-Carbamoyl-L-aspartate. Carbamoyl phosphate + L-Aspartate <=> Orthophosphate + N-Carbamoyl-L-aspartate (R01397, EC 2.1.3.2). Catalysed by carbamoyl-phosphate synthase / aspartate carbamoyltransferase / dihydroorotase: CAD.
  L-Aspartate => N-(L-Arginino)succinate. ATP + L-Citrulline + L-Aspartate <=> AMP + Diphosphate + N-(L-Arginino)succinate (R01954, EC 6.3.4.5). Catalysed by argininosuccinate synthase: ASS1 (101123773).
  N-(L-Arginino)succinate => Fumarate. N-(L-Arginino)succinate <=> Fumarate + L-Arginine (R01086, EC 4.3.2.1). Catalysed by argininosuccinate lyase: ASL (101146531).
  N-Acetyl-L-aspartate => N-Acetylaspartylglutamate. ATP + N-Acetyl-L-aspartate + L-Glutamate <=> ADP + Orthophosphate + N-Acetylaspartylglutamate (R10678, EC 6.3.2.41, 6.3.2.42). Catalysed by beta-citrylglutamate/N-acetylaspartylglutamate synthase: RIMKLB, 129529357; N-acetylaspartylglutamate/N-acetylaspartylglutamylglutamate synthase: RIMKLA (101137769).
  N-Acetylaspartylglutamate => N-Acetyl-L-aspartate. N-Acetylaspartylglutamate + H2O <=> N-Acetyl-L-aspartate + L-Glutamate (R10687, EC 3.4.17.21). Catalysed by glutamate carboxypeptidase II (folate hydrolase 1): 101147888, 101149915, 115936225.
  N-Acetylaspartylglutamate => N-Acetylaspartylglutamylglutamate. ATP + N-Acetylaspartylglutamate + L-Glutamate <=> ADP + Orthophosphate + N-Acetylaspartylglutamylglutamate (R10693, EC 6.3.2.42). Catalysed by N-acetylaspartylglutamate/N-acetylaspartylglutamylglutamate synthase: RIMKLA.
  N-Acetylaspartylglutamylglutamate => N-Acetylaspartylglutamate. N-Acetylaspartylglutamylglutamate + H2O <=> N-Acetylaspartylglutamate + L-Glutamate (R10688, EC 3.4.17.21). Catalysed by glutamate carboxypeptidase II (folate hydrolase 1): 101147888, 101149915, 115936225.

Compounds on the reference map, across all species:
Ammonia; Pyruvate; L-Glutamate; 2-Oxoglutarate; Oxaloacetate; L-Alanine; Succinate; L-Aspartate; L-Glutamine; Fumarate; L-Asparagine; Citrate; Carbamoyl phosphate; Succinate semialdehyde; 4-Aminobutanoate; D-Glucosamine 6-phosphate; D-Aspartate; N-Carbamoyl-L-aspartate; 2-Oxoglutaramate; N-Acetyl-L-aspartate; 2-Oxosuccinamate; 5-Phosphoribosylamine; N-(L-Arginino)succinate; N6-(1,2-Dicarboxyethyl)-AMP; (S)-1-Pyrroline-5-carboxylate; N-Acetylaspartylglutamate; beta-Citryl-L-glutamate; N-Acetylaspartylglutamylglutamate

This pathway is Alanine, aspartate and glutamate metabolism - Gorilla gorilla gorilla (western lowland gorilla).
KEGG pathway ggo00250
Class: Metabolism > Amino acid metabolism

Modules complete in this genome:
  GABA (gamma-Aminobutyrate) shunt (M00027)

Related pathways:
  Glycolysis / Gluconeogenesis; Citrate cycle (TCA cycle); Arginine biosynthesis; Purine metabolism; Pyrimidine metabolism; Glycine, serine and threonine metabolism; Arginine and proline metabolism; Histidine metabolism; beta-Alanine metabolism; D-Amino acid metabolism; Glutathione metabolism; Amino sugar and nucleotide sugar metabolism; Pyruvate metabolism; Glyoxylate and dicarboxylate metabolism; Butanoate metabolism; Nicotinate and nicotinamide metabolism; Pantothenate and CoA biosynthesis; Porphyrin metabolism; Nitrogen metabolism
